Lanosterol biosynthesis in Zygosaccharomyces mellis

Class: Terpene metabolism. Proteins placed by automatic annotation (unreviewed entries).

Sub-pathway: lanosterol from farnesyl diphosphate
Step 1 of 3: squalene synthase (EC 2.5.1.21). Genes: ERG9 (ZYGM_001076, A0A4C2E7R4)
  2 (2E,6E)-farnesyl diphosphate + NADPH + H(+) = squalene + 2 diphosphate + NADP(+) [RHEA:32295]
  2 (2E,6E)-farnesyl diphosphate + NADH + H(+) = squalene + 2 diphosphate + NAD(+) [RHEA:32299]
Step 2 of 3: squalene monooxygenase (EC 1.14.14.17). Genes: ERG1 (ZYGM_000023, A0A4C2EFL6)
  squalene + reduced [NADPH--hemoprotein reductase] + O2 = (S)-2,3-epoxysqualene + oxidized [NADPH--hemoprotein reductase] + H2O + H(+) [RHEA:25282]
